Cux2
Organism: Mus musculus (translated from human by orthology)
Identifier: P70298
Protein name: Homeobox protein cut-like 2

Regulation collected from pathway and interaction resources:
1. Creb1 (Cyclic AMP-responsive element-binding protein 1) activates Cux2 [SPIKE; PMID 20864035]
2. Csnk2a1 (Casein kinase II subunit alpha) acts on Cux2 [HPRD, PhosphoPoint; PMID 9446557]
3. Foxp3 (Forkhead box protein P3) regulates transcription of Cux2 [HTRIdb; PMID 20554955]
4. Lmx1a (LIM homeobox transcription factor 1-alpha) induces transcription of Cux2 [SIGNOR; PMID 30770393]
5. Transcription factors without a cited paper, each regulates transcription of Cux2: Ar, Erg [IntAct, ReMap, DoRothEA confidence B]